Lipoprotein biosynthesis (diacylglyceryl transfer) in Bartonella australis AUST/NH1

Class: Protein modification. Proteins placed by automatic annotation (unreviewed entries).

Member: phosphatidylglycerol--prolipoprotein diacylglyceryl transferase (EC 2.5.1.145). Genes: lgt (BAnh1_08830, M1NZ91)
  L-cysteinyl-[prolipoprotein] + a 1,2-diacyl-sn-glycero-3-phospho-(1'-sn-glycerol) = an S-1,2-diacyl-sn-glyceryl-L-cysteinyl-[prolipoprotein] + sn-glycerol 1-phosphate + H(+) [RHEA:56712]
